Organism: Triticum turgidum
Source: MapMan bin assignment (PLAZA 5.0)

Light (93):
TRITD1Av1G119060, TRITD1Av1G147010, TRITD1Av1G207260, TRITD1Bv1G117630, TRITD1Bv1G138420, TRITD1Bv1G216840, TRITD2Av1G138880, TRITD2Av1G159080, TRITD2Av1G162260, TRITD2Av1G179290, TRITD2Av1G187360, TRITD2Av1G195810, TRITD2Av1G270860, TRITD2Bv1G121430, TRITD2Bv1G134130, TRITD2Bv1G136500, TRITD2Bv1G147820, TRITD2Bv1G153060, TRITD2Bv1G160220, TRITD2Bv1G234020, TRITD3Av1G034860, TRITD3Av1G037220, TRITD3Av1G045640, TRITD3Av1G086990, TRITD3Av1G185990,
TRITD3Av1G241160, TRITD3Bv1G044050, TRITD3Bv1G046120, TRITD3Bv1G168720, TRITD3Bv1G232940, TRITD4Av1G003400, TRITD4Av1G026720, TRITD4Av1G043380, TRITD4Av1G061390, TRITD4Av1G118320, TRITD4Av1G187410, TRITD4Av1G190600, TRITD4Av1G227360, TRITD4Bv1G015920, TRITD4Bv1G019110, TRITD4Bv1G114780, TRITD4Bv1G127680, TRITD4Bv1G143090, TRITD4Bv1G171270, TRITD4Bv1G178690, TRITD5Av1G021980, TRITD5Av1G116930, TRITD5Av1G153940, TRITD5Av1G164830, TRITD5Av1G170950,
TRITD5Av1G199430, TRITD5Av1G204500, TRITD5Av1G213800, TRITD5Av1G235480, TRITD5Bv1G022380, TRITD5Bv1G095950, TRITD5Bv1G119650, TRITD5Bv1G142550, TRITD5Bv1G155760, TRITD5Bv1G162080, TRITD5Bv1G194250, TRITD5Bv1G200370, TRITD5Bv1G209730, TRITD5Bv1G221540, TRITD5Bv1G234820, TRITD6Av1G039490, TRITD6Av1G057730, TRITD6Av1G076620, TRITD6Av1G121130, TRITD6Av1G143010, TRITD6Av1G172190, TRITD6Av1G196880, TRITD6Bv1G052140, TRITD6Bv1G067560, TRITD6Bv1G085940,
TRITD6Bv1G098920, TRITD6Bv1G134470, TRITD6Bv1G159720, TRITD6Bv1G190610, TRITD7Av1G073920, TRITD7Av1G099740, TRITD7Av1G106090, TRITD7Av1G201580, TRITD7Av1G217470, TRITD7Av1G232610, TRITD7Bv1G049690, TRITD7Bv1G073050, TRITD7Bv1G079460, TRITD7Bv1G143690, TRITD7Bv1G165990, TRITD7Bv1G181850, TRITD7Bv1G205910, TRITD7Bv1G209760

Symbiont (60):
TRITD1Av1G076820, TRITD3Av1G064990, TRITD2Av1G286250, TRITD4Bv1G003220, TRITD2Bv1G078810, TRITD5Av1G239500, TRITD3Bv1G217980, TRITD1Av1G203980, TRITD5Bv1G234990, TRITD4Bv1G026560, TRITD4Av1G202070, TRITD6Bv1G075820, TRITD3Av1G231150, TRITD3Bv1G217960, TRITD3Bv1G214040, TRITD4Av1G025850, TRITD2Av1G063910, TRITD4Bv1G131220, TRITD3Bv1G075210, TRITD4Av1G174170, TRITD4Bv1G184990, TRITD2Av1G259340, TRITD3Av1G227420, TRITD7Av1G011650, TRITD6Av1G071030,
TRITD3Av1G169970, TRITD4Av1G215900, TRITD6Bv1G042280, TRITD4Av1G251320, TRITD4Bv1G143870, TRITD5Av1G139740, TRITD2Bv1G176000, TRITD2Bv1G222060, TRITD1Av1G182800, TRITD3Av1G231160, TRITD6Av1G219460, TRITD5Bv1G033810, TRITD1Bv1G076920, TRITD5Bv1G167880, TRITD3Bv1G145920, TRITD1Av1G084150, TRITD4Av1G006510, TRITD4Bv1G022320, TRITD5Bv1G244480, TRITD3Av1G231190, TRITD4Av1G183450, TRITD1Bv1G173150, TRITD3Av1G069070, TRITD6Bv1G075710, TRITD4Av1G039450,
TRITD4Av1G202300, TRITD3Bv1G070140, TRITD1Av1G184730, TRITD3Av1G167610, TRITD2Av1G024750, TRITD5Av1G190940, TRITD2Av1G212270, TRITD4Av1G177150, TRITD5Bv1G182690, TRITD4Bv1G029350

Virus (30):
TRITD2Av1G228300, TRITD6Av1G222190, TRITD6Av1G183550, TRITD2Bv1G189820, TRITD7Av1G069390, TRITD7Bv1G233480, TRITD6Av1G166650, TRITD6Bv1G173070, TRITD2Bv1G242410, TRITD5Av1G244260, TRITD2Av1G139730, TRITD1Bv1G072950, TRITD1Bv1G215150, TRITD6Av1G012510, TRITD7Av1G279840, TRITD2Av1G141140, TRITD6Bv1G222820, TRITD6Bv1G017620, TRITD6Bv1G151660, TRITD2Bv1G131070, TRITD1Av1G080880, TRITD1Bv1G131300, TRITD1Av1G137130, TRITD6Bv1G173860, TRITD7Av1G279880,
TRITD4Av1G016370, TRITD7Bv1G045230, TRITD1Av1G131450, TRITD2Bv1G120840, TRITD4Bv1G155070

Multi-stress (2):
TRITD1Bv1G049390, TRITD1Av1G037410

Carbon dioxide (5):
TRITD3Av1G155690, TRITD3Bv1G135290, TRITD6Bv1G077930, TRITD7Av1G209280, TRITD7Bv1G162110

Gravity (24):
TRITD2Av1G068220, TRITD2Av1G010180, TRITD2Bv1G075620, TRITD3Bv1G274410, TRITD6Av1G224570, TRITD5Bv1G091600, TRITD4Av1G155270, TRITD2Bv1G013500, TRITD3Av1G124150, TRITD7Bv1G041670, TRITD1Bv1G004530, TRITD3Av1G278480, TRITD5Av1G109720, TRITD5Bv1G128100, TRITD6Av1G191020, TRITD1Av1G162540, TRITD2Av1G055470, TRITD1Bv1G148700, TRITD6Bv1G229050, TRITD7Av1G065260, TRITD1Av1G004600, TRITD4Bv1G051570, TRITD6Bv1G181850, TRITD2Bv1G066570

Temperature (37):
TRITD2Av1G040970, TRITD4Bv1G015640, TRITD7Bv1G120030, TRITD6Av1G052510, TRITD6Bv1G064280, TRITD1Av1G166280, TRITD4Bv1G114780, TRITD5Av1G028510, TRITD5Bv1G021980, TRITD2Bv1G055180, TRITD3Av1G195250, TRITD3Av1G250240, TRITD4Bv1G203570, TRITD1Av1G198060, TRITD5Av1G254880, TRITD3Bv1G162500, TRITD2Av1G218650, TRITD5Bv1G201760, TRITD7Bv1G194740, TRITD5Av1G021750, TRITD1Bv1G187540, TRITD3Bv1G177410, TRITD4Av1G061390, TRITD5Bv1G028530, TRITD1Bv1G151750,
TRITD2Av1G252850, TRITD3Bv1G242050, TRITD2Bv1G153710, TRITD6Av1G048050, TRITD7Av1G246870, TRITD2Bv1G214280, TRITD4Av1G190910, TRITD4Av1G081560, TRITD6Bv1G060460, TRITD5Av1G205700, TRITD3Bv1G230430, TRITD7Av1G162340

Drought (4):
TRITD6Bv1G171140, TRITD6Bv1G045960, TRITD6Av1G181740, TRITD6Av1G032760

Salinity (24):
TRITD3Av1G013810, TRITD3Bv1G136440, TRITD1Bv1G162230, TRITD7Av1G204030, Rht-A, TRITD5Bv1G144330, TRITD3Bv1G017060, TRITD1Bv1G189370, TRITD3Bv1G203060, TRITD3Bv1G121400, TRITD3Bv1G190960, TRITD4Bv1G012280, TRITD1Bv1G009130, TRITD1Av1G165570, TRITD7Av1G214190, TRITD3Av1G001360, TRITD3Av1G132180, TRITD5Av1G026900, TRITD7Bv1G229860, TRITD5Bv1G027610, TRITD3Av1G121900, TRITD3Bv1G005720, TRITD2Av1G037750, TRITD3Av1G223860

Toxic compounds (45):
TRITD4Av1G048450, TRITD4Bv1G123790, TRITD4Av1G048280, TRITD7Bv1G042220, TRITD1Bv1G059900, TRITD7Av1G242630, TRITD1Bv1G126990, TRITD5Av1G248160, TRITD4Av1G048290, TRITD4Bv1G123890, TRITD3Av1G284670, TRITD7Bv1G227560, TRITD1Bv1G136700, TRITD1Bv1G128160, TRITD1Av1G051160, TRITD4Av1G138700, TRITD2Bv1G223060, TRITD7Av1G066180, TRITD3Av1G020770, TRITD7Av1G274780, TRITD1Bv1G136680, TRITD3Bv1G280350, TRITD1Av1G144650, TRITD5Av1G254650, TRITD6Av1G043150,
TRITD4Bv1G062090, TRITD6Av1G001150, TRITD6Bv1G001950, TRITD7Bv1G006440, TRITD6Av1G001160, TRITD7Av1G047350, TRITD7Bv1G021300, TRITD7Av1G274840, TRITD4Bv1G123770, TRITD6Av1G031120, TRITD7Bv1G213520, TRITD1Av1G132490, TRITD1Bv1G136690, TRITD7Bv1G227810, TRITD4Bv1G203480, TRITD6Bv1G001960, TRITD1Av1G134120, TRITD4Av1G048300, TRITD3Bv1G280340, TRITD1Bv1G136790

Damage (3):
TRITD7Bv1G019860, TRITD7Bv1G045840, TRITD7Av1G070060

Pathogen (177):
pgip1, PRPI-11, TRITD1Av1G003180, TRITD1Av1G003410, TRITD1Av1G006120, TRITD1Av1G013870, TRITD1Av1G013880, TRITD1Av1G013910, TRITD1Av1G085690, TRITD1Av1G121360, TRITD1Av1G132870, TRITD1Av1G153280, TRITD1Av1G181740, TRITD1Av1G185070, TRITD1Av1G185440, TRITD1Bv1G003020, TRITD1Bv1G003150, TRITD1Bv1G003190, TRITD1Bv1G007290, TRITD1Bv1G015340, TRITD1Bv1G017710, TRITD1Bv1G017720, TRITD1Bv1G113710, TRITD1Bv1G127470, TRITD1Bv1G139880,
TRITD1Bv1G168480, TRITD1Bv1G214750, TRITD1Bv1G223230, TRITD2Av1G011110, TRITD2Av1G011190, TRITD2Av1G019180, TRITD2Av1G025180, TRITD2Av1G032970, TRITD2Av1G060860, TRITD2Av1G061990, TRITD2Av1G072160, TRITD2Av1G167000, TRITD2Av1G172360, TRITD2Av1G190610, TRITD2Av1G197950, TRITD2Av1G243810, TRITD2Av1G259830, TRITD2Av1G261770, TRITD2Av1G279070, TRITD2Av1G282840, TRITD2Av1G282850, TRITD2Bv1G014190, TRITD2Bv1G014230, TRITD2Bv1G025350, TRITD2Bv1G032690,
TRITD2Bv1G072790, TRITD2Bv1G080870, TRITD2Bv1G139120, TRITD2Bv1G142430, TRITD2Bv1G156390, TRITD2Bv1G161720, TRITD2Bv1G187060, TRITD2Bv1G204420, TRITD2Bv1G222460, TRITD2Bv1G224460, TRITD2Bv1G243950, TRITD2Bv1G249730, TRITD2Bv1G249740, TRITD2Bv1G250050, TRITD3Av1G008730, TRITD3Av1G032230, TRITD3Av1G085480, TRITD3Av1G097090, TRITD3Av1G206330, TRITD3Av1G206730, TRITD3Av1G213210, TRITD3Av1G216130, TRITD3Av1G250280, TRITD3Av1G250300, TRITD3Av1G250390,
TRITD3Av1G258250, TRITD3Av1G284150, TRITD3Bv1G012020, TRITD3Bv1G039450, TRITD3Bv1G087680, TRITD3Bv1G096780, TRITD3Bv1G186890, TRITD3Bv1G187120, TRITD3Bv1G195790, TRITD3Bv1G201310, TRITD3Bv1G223270, TRITD3Bv1G242100, TRITD3Bv1G246210, TRITD3Bv1G251490, TRITD3Bv1G279720, TRITD3Bv1G280120, TRITD4Av1G000060, TRITD4Av1G002340, TRITD4Av1G002800, TRITD4Av1G044020, TRITD4Av1G056910, TRITD4Av1G063650, TRITD4Av1G063820, TRITD4Av1G170480, TRITD4Av1G213760,
TRITD4Av1G257910, TRITD4Bv1G036960, TRITD4Bv1G112130, TRITD4Bv1G112190, TRITD4Bv1G117040, TRITD4Bv1G127220, TRITD4Bv1G173370, TRITD4Bv1G184330, TRITD4Bv1G184350, TRITD4Bv1G184360, TRITD4Bv1G186200, TRITD4Bv1G186740, TRITD5Av1G035290, TRITD5Av1G048390, TRITD5Av1G048480, TRITD5Av1G051270, TRITD5Av1G159930, TRITD5Av1G163410, TRITD5Av1G163440, TRITD5Av1G190140, TRITD5Av1G211140, TRITD5Av1G211160, TRITD5Av1G211170, TRITD5Av1G233470, TRITD5Av1G235190,
TRITD5Av1G239070, TRITD5Av1G240260, TRITD5Av1G240500, TRITD5Bv1G032980, TRITD5Bv1G045190, TRITD5Bv1G045320, TRITD5Bv1G047150, TRITD5Bv1G122420, TRITD5Bv1G149720, TRITD5Bv1G154870, TRITD5Bv1G154890, TRITD5Bv1G154940, TRITD5Bv1G181990, TRITD5Bv1G207340, TRITD5Bv1G207350, TRITD5Bv1G207400, TRITD5Bv1G232930, TRITD5Bv1G234440, TRITD5Bv1G246310, TRITD6Av1G019320, TRITD6Av1G024800, TRITD6Av1G056010, TRITD6Av1G060390, TRITD6Av1G114800, TRITD6Av1G121880,
TRITD6Av1G132880, TRITD6Av1G184390, TRITD6Av1G220600, TRITD6Av1G226100, TRITD6Av1G226240, TRITD6Bv1G028170, TRITD6Bv1G038020, TRITD6Bv1G066900, TRITD6Bv1G069150, TRITD6Bv1G098870, TRITD6Bv1G110690, TRITD6Bv1G195870, TRITD6Bv1G221230, TRITD6Bv1G226900, TRITD6Bv1G226950, TRITD7Av1G071350, TRITD7Av1G100730, TRITD7Av1G106970, TRITD7Av1G140720, TRITD7Bv1G047420, TRITD7Bv1G073610, TRITD7Bv1G079980, TRITD7Bv1G094010, TRITD7Bv1G133800, TRITD7Bv1G138710,
TRITD7Bv1G182550, TRITD7Bv1G222980

MapMan bin: External stimuli response
Identifier: 26
Child terms with annotated genes: External stimuli response > light (93); External stimuli response > symbiont (60); External stimuli response > virus (30); External stimuli response > multi-stress (2); External stimuli response > carbon dioxide (5); External stimuli response > gravity (24); External stimuli response > temperature (37); External stimuli response > drought (4); External stimuli response > salinity (24); External stimuli response > toxic compounds (45); External stimuli response > damage (3); External stimuli response > pathogen (177)
